Clusters of the STRING functional association network
Organism: Alistipes putredinis

Mixed, incl. RNA degradation, and SpoU rRNA Methylase family: OKY96859.1, OKY96676.1, OKY96877.1, OKY96815.1, OKY95923.1, OKY95948.1, rny, pnp, engB, OKY94252.1, OKY94069.1, OKY94110.1, OKY94123.1, rnz, OKY93534.1, pnp-2, OKY93405.1
Mixed, incl. SpoU rRNA Methylase family, and RNA pseudouridylate synthase: OKY96859.1, OKY96877.1, OKY96815.1, OKY95948.1, engB, OKY94252.1, OKY94069.1, OKY94123.1, rnz, OKY93534.1, OKY93405.1
Mixed, incl. Cationic antimicrobial peptide (CAMP) resistance, and Regulation of RNA biosynthetic process: OKY93091.1, OKY93092.1, OKY93093.1, OKY93094.1, OKY93095.1, OKY93109.1
Mostly uncharacterized, incl. Major tropism determinant, N-terminal domain, and DNA methylase N-4/N-6: OKY96837.1, OKY96838.1, OKY95981.1, OKY95982.1, OKY95983.1, OKY95984.1, OKY95985.1, OKY95986.1, OKY95987.1, OKY95988.1, OKY95989.1, OKY95990.1, OKY95991.1, OKY95992.1, OKY95993.1, OKY95994.1, OKY95995.1, OKY95996.1, OKY93299.1, OKY93104.1, OKY93111.1, OKY93105.1, OKY93106.1, OKY93108.1
Mixed, incl. Major tropism determinant, N-terminal domain, and DNA methylase N-4/N-6: OKY95981.1, OKY95982.1, OKY95983.1, OKY95984.1, OKY95985.1, OKY95986.1, OKY95987.1, OKY95988.1, OKY95989.1, OKY95990.1, OKY95991.1, OKY95992.1, OKY95993.1, OKY95994.1, OKY95995.1, OKY95996.1, OKY93299.1
Mixed, incl. Major tropism determinant, N-terminal domain, and Ami_3: OKY95981.1, OKY95982.1, OKY95983.1, OKY95984.1, OKY95985.1, OKY95986.1, OKY95987.1, OKY95988.1, OKY95990.1, OKY95991.1, OKY95992.1, OKY95993.1
Ami_3, and Transmembrane helix: OKY95984.1, OKY95985.1, OKY95986.1, OKY95987.1, OKY95988.1
Mixed, incl. Septation, and RNA helicase activity: OKY96859.1, OKY95948.1, engB, OKY94252.1, OKY94069.1
Mixed, incl. PIN-like domain superfamily, and Lambda repressor-like, DNA-binding domain superfamily: OKY93104.1, OKY93111.1, OKY93105.1, OKY93106.1, OKY93108.1
Mostly uncharacterized, incl. Chromosome organization, and Thioesterase domain: OKY94965.1, OKY94900.1, OKY94901.1, OKY94902.1, OKY94903.1, OKY94558.1, OKY94559.1, OKY94560.1, OKY94562.1, OKY94563.1, OKY94564.1, OKY94565.1, OKY93905.1, OKY93907.1, OKY93579.1, OKY93499.1, OKY93517.1, OKY93500.1, OKY93501.1, OKY93502.1, OKY93503.1, OKY93504.1, OKY93505.1, OKY93506.1, OKY93507.1, OKY93508.1, OKY93509.1, OKY93510.1
Mostly uncharacterized, incl. Thioesterase domain, and Inositol phosphate metabolism: OKY94965.1, OKY94900.1, OKY94901.1, OKY94902.1, OKY94903.1, OKY94558.1, OKY94559.1, OKY94560.1, OKY94562.1, OKY94563.1, OKY94564.1, OKY94565.1, OKY93907.1, OKY93579.1
Mixed, incl. Thioesterase domain, and Inositol phosphate metabolism: OKY94965.1, OKY94900.1, OKY94901.1, OKY94902.1, OKY94903.1, OKY93907.1, OKY93579.1
Mostly uncharacterized, incl. Pentosyltransferase activity: OKY94558.1, OKY94559.1, OKY94560.1, OKY94562.1, OKY94563.1, OKY94564.1, OKY94565.1
Mostly uncharacterized, incl. Chromosome condensation: OKY93501.1, OKY93502.1, OKY93503.1, OKY93504.1, OKY93505.1, OKY93506.1, OKY93507.1, OKY93508.1, OKY93509.1, OKY93510.1
Uncharacterized: OKY93501.1, OKY93502.1, OKY93503.1, OKY93504.1, OKY93505.1
Mixed, incl. PcfJ-like protein, and PcfK-like protein: OKY94288.1, OKY94289.1, OKY93406.1, OKY93407.1, OKY93408.1, OKY93413.1, OKY93409.1, OKY93410.1, BHV66_10345, OKY93032.1, OKY93033.1
Mixed, incl. PcfJ-like protein, and PcfK-like protein: OKY93406.1, OKY93407.1, OKY93408.1, OKY93413.1, OKY93409.1, OKY93410.1
Mixed, incl. mRNA binding, and PcfJ-like protein: OKY94288.1, OKY94289.1, BHV66_10345, OKY93032.1, OKY93033.1
Mixed, incl. Lin1244/Lin1753-like, N-terminal, and tRNA endonuclease-like domain superfamily: OKY95472.1, OKY95473.1, OKY95474.1, OKY95475.1, OKY95480.1
Uncharacterized: OKY93580.1, OKY93581.1, OKY93582.1, OKY93583.1, OKY93584.1
mRNA catabolic process, and HDIG domain: OKY96676.1, OKY95923.1, rny, pnp, OKY94110.1, pnp-2
Uncharacterized: OKY93301.1, OKY93302.1, OKY93303.1, OKY93304.1, OKY93305.1
Mixed, incl. Amino acid kinase family, and Protein of unknown function DUF3575: OKY95698.1, pyrH, OKY95701.1, frr, OKY95734.1, OKY95704.1
tRNA processing: mnmA, mnmE, rnpA, rsmG, mnmG
Mixed, incl. Protein stabilization, and Outer membrane protein/outer membrane enzyme PagP, beta-barrel: OKY96827.1, OKY95706.1, OKY94951.1, OKY94952.1, OKY94417.1
Mixed, incl. Chaperone, and Oxidoreductase activity, acting on a sulfur group of donors: tpx, OKY96619.1, valS, lon, OKY96701.1, grpE, dnaJ, OKY96196.1, groL, groS, clpB, OKY94950.1, OKY94561.1, OKY94404.1, dnaK, OKY94330.1, clpX, clpP, OKY94260.1, OKY94125.1, OKY93899.1, OKY93822.1, OKY93773.1, OKY93774.1, msrA
Chaperone, and Clp protease: grpE, dnaJ, groL, groS, clpB, OKY94561.1, dnaK, OKY94330.1, clpX, clpP, OKY93773.1
Protein folding chaperone, and Stress response: grpE, dnaJ, groL, groS, dnaK, OKY93773.1
Oxidoreductase activity, acting on a sulfur group of donors, and Redoxin: tpx, OKY96619.1, OKY96196.1, OKY94950.1, OKY94404.1, OKY94260.1, OKY94125.1, OKY93899.1, OKY93822.1, OKY93774.1, msrA
Oxidoreductase activity, acting on a sulfur group of donors, and Cobalamin: OKY96619.1, OKY94950.1, OKY94404.1, OKY94260.1, OKY93899.1, msrA
Redox-active center: tpx, OKY96196.1, OKY94125.1, OKY93822.1, OKY93774.1
Mixed, incl. tRNA-specific 2-thiouridylase, and Undecaprenyl-diphosphatase activity: OKY93824.1, OKY93777.1, OKY93778.1, OKY93779.1, hisS, OKY93781.1
Mixed, incl. Cold shock protein domain, and Dimeric alpha-beta barrel: OKY94904.1, OKY94600.1, OKY93701.1, OKY93702.1, OKY93703.1
Mixed, incl. OBG-type guanine nucleotide-binding (G) domain, and Symporter activity: obg, OKY94932.1, OKY94933.1, OKY94934.1, OKY94936.1
Mixed, incl. PASTA domain, and rRNA pseudouridine synthesis: OKY94690.1, trmH, rsgA, OKY94693.1, BHV66_09135, OKY93491.1, OKY93475.1, OKY93476.1
Mixed, incl. Homologous recombination, and DNA repair: uvrC, OKY96673.1, mfd, OKY96696.1, OKY96727.1, ruvB, uvrB, OKY96757.1, dnaG, OKY96760.1, OKY96761.1, queA, OKY96884.1, mutL, OKY96818.1, OKY96819.1, OKY96820.1, OKY96890.1, recX, recA, dnaA, OKY96171.1, OKY95660.1, recR, recF, dnaX, recG, OKY94716.1, OKY94717.1, polA, radA, ruvA, tsaD, tilS, OKY94361.1, OKY94370.1, ruvC, OKY94365.1, OKY94250.1, OKY94255.1, OKY94201.1, priA, OKY94074.1, OKY94077.1, OKY94078.1, topA, queA-2, OKY93767.1, OKY93768.1, OKY93775.1, mutS, OKY93566.1, tgt, OKY93492.1, OKY93488.1, OKY93279.1, OKY93107.1
Mixed, incl. Homologous recombination, and Nucleotide excision repair: uvrC, mfd, OKY96696.1, OKY96727.1, ruvB, uvrB, OKY96757.1, dnaG, queA, OKY96884.1, mutL, OKY96818.1, OKY96819.1, OKY96820.1, OKY96890.1, recX, recA, dnaA, OKY96171.1, OKY95660.1, recR, recF, dnaX, recG, OKY94716.1, OKY94717.1, polA, radA, ruvA, OKY94361.1, ruvC, OKY94250.1, OKY94255.1, OKY94201.1, priA, OKY94074.1, OKY94077.1, OKY94078.1, topA, queA-2, OKY93767.1, OKY93768.1, OKY93775.1, mutS, OKY93566.1, tgt, OKY93492.1, OKY93488.1, OKY93279.1, OKY93107.1
DNA repair, and DNA replication: uvrC, mfd, OKY96696.1, OKY96727.1, ruvB, uvrB, OKY96757.1, dnaG, queA, mutL, recX, recA, dnaA, OKY96171.1, OKY95660.1, recR, recF, dnaX, polA, radA, ruvA, OKY94361.1, ruvC, OKY94250.1, OKY94255.1, OKY94201.1, priA, OKY94077.1, topA, queA-2, OKY93767.1, OKY93768.1, OKY93775.1, mutS, OKY93566.1, tgt, OKY93492.1, OKY93488.1, OKY93107.1
Homologous recombination, and DNA repair complex: uvrC, mfd, OKY96696.1, OKY96727.1, uvrB, mutL, recX, recA, dnaA, OKY96171.1, OKY95660.1, recR, recF, dnaX, polA, radA, OKY94361.1, OKY94250.1, OKY94255.1, OKY94201.1, priA, topA, OKY93767.1, OKY93768.1, OKY93775.1, mutS, OKY93566.1, OKY93492.1, OKY93488.1, OKY93107.1
DNA repair, and Regulation of DNA metabolic process: uvrC, mfd, uvrB, mutL, recX, recA, dnaA, OKY96171.1, recR, recF, polA, radA, OKY94255.1, OKY94201.1, topA, OKY93767.1, mutS, OKY93566.1, OKY93492.1, OKY93107.1
